FMN biosynthesis in Bauldia litoralis

Class: Cofactor biosynthesis. Proteins placed by automatic annotation (unreviewed entries).

Sub-pathway: FMN from riboflavin (ATP route)
Step 1 of 1: riboflavin kinase (EC 2.7.1.26); FAD synthase (EC 2.7.7.2). Genes: SAMN02982931_02067 (A0A1G6C5A7)
  riboflavin + ATP = FMN + ADP + H(+) [RHEA:14357]
  FMN + ATP + H(+) = FAD + diphosphate [RHEA:17237]
